A KEGG organism pathway
Organism: Edwardsiella ictaluri (Prokaryotes > Bacteria > Enterobacteria > Edwardsiella)
Derived from the reference map by orthology, which does not show that the pathway is active here.

Genes:
NT01EI_0197: type I secretion outer membrane protein, TolC family [K12340]
NT01EI_2148: type I secretion membrane fusion protein, HlyD family [K11003]
NT01EI_2150: type I secretion system ATPase family protein [K11004]
NT01EI_0939: type III secretion apparatus needle protein, putative [K03221]
NT01EI_0943: type III secretion outer membrane pore, YscC/HrcC family, putative [K03219]
NT01EI_0936: type III secretion apparatus lipoprotein, YscJ/HrcJ family, putative [K03222]
NT01EI_0960: type III secretion apparatus protein, YscR/HrcR family, putative [K03226]
NT01EI_0961: type III secretion protein, HrpO family [K03227]
NT01EI_0962: type III secretion apparatus protein SpaR/YscT/HrcT, putative [K03228]
NT01EI_0963: type III secretion protein, YscU/HrpY family [K03229]
NT01EI_0958: type III secretion protein, HrcV family [K03230]
NT01EI_0957: type III secretion ATPase FliI/YscN family, putative [K03224; EC 7.4.2.8]
NT01EI_0954: hypothetical protein [K03225]
NT01EI_1041: protein-export membrane protein SecD, putative [K03072]
NT01EI_1042: protein-export membrane protein SecF, putative [K03074]
NT01EI_0168: preprotein translocase, SecE subunit, putative [K03073]
NT01EI_0462: preprotein translocase, SecG subunit, putative [K03075]
NT01EI_3574: preprotein translocase, SecY subunit, putative [K03076]
NT01EI_1040: preprotein translocase, YajC subunit, putative [K03210]
NT01EI_3933: inner membrane protein OxaA, putative [K03217]
NT01EI_0745: preprotein translocase, SecA subunit, putative [K03070; EC 7.4.2.8]
NT01EI_0744: secretion monitor precursor protein, putative [K13301]
NT01EI_3705: cell division protein FtsY, putative [K03110]
NT01EI_3816: protein-export chaperone SecB, putative [K03071]
NT01EI_3224: signal recognition particle protein, putative [K03106; EC 3.6.5.4]
NT01EI_0143: twin arginine-targeting protein translocase, TatA/E family [K03116]
NT01EI_0144: twin arginine-targeting protein translocase TatB, putative [K03117]
NT01EI_0145: twin arginine-targeting protein translocase TatC, putative [K03118]
NT01EI_2949: twin arginine-targeting protein translocase, TatA/E family [K03425]
NT01EI_0988: hemolysin activator protein [K11017]
NT01EI_0989: hemolysin [K11016]
NT01EI_2745: type VI secretion system Vgr family protein [K11904]
NT01EI_2739: Protein of unknown function (DUF796) [K11903]
NT01EI_3420: type VI secretion system effector, Hcp1 family [K11903]
NT01EI_2751: hypothetical protein [K11891]
NT01EI_2750: type IV / VI secretion system protein, DotU family [K11892]
NT01EI_2744: type VI secretion ATPase, ClpV1 family, putative [K11907]
NT01EI_2495: type IV prepilin leader peptidase, A24 family, putative

The pathway described above: Bacterial secretion system - Edwardsiella ictaluri
KEGG pathway eic03070
Class: Environmental Information Processing > Membrane transport
